AGORA2 Escherichia coli ERR2221128: Fructose and mannose metabolism
Organism: Escherichia coli ERR2221128
19 reactions and 20 genes.

1. D-Fructose 1-Phosphate D-Glyceraldehyde-3-Phosphate-Lyase (FBA2), EC 4.1.2.13
   D-Fructose 1-phosphate <=> Dihydroxyacetone phosphate + D-Glyceraldehyde  (cytosol)
   Genes: ERR2221128.contigs.RAST.CDS.1785

2. L-fuculose 1-phosphate aldolase (FCLPA), EC 4.1.2.17
   L-Fuculose 1-phosphate <=> Dihydroxyacetone phosphate + (S)-lactaldehyde  (cytosol)
   Genes: ERR2221128.contigs.RAST.CDS.695

3. Rhamnulose-1-phosphate aldolase (RMPA), EC 4.1.2.19
   L-Rhamnulose 1-phosphate <=> Dihydroxyacetone phosphate + (S)-lactaldehyde  (cytosol)
   Genes: ERR2221128.contigs.RAST.CDS.1001

4. L-fucose isomerase (FCI), EC 5.3.1.25
   L-fucose <=> L-fuculose  (cytosol)
   Genes: ERR2221128.contigs.RAST.CDS.698

5. L-fuculokinase (FCLK), EC 2.7.1.51
   ATP + L-fuculose => ADP + L-Fuculose 1-phosphate + proton  (cytosol)
   Genes: ERR2221128.contigs.RAST.CDS.699

6. Hexokinase (D-Mannose:ATP) (HEX4), EC 2.7.1.1, 2.7.1.7
   ATP + D-Mannose => ADP + proton + D-Mannose 6-phosphate  (cytosol)

7. Mannose-6-Phosphate Isomerase (MAN6PI), EC 5.3.1.8
   D-Mannose 6-phosphate <=> D-Fructose 6-phosphate  (cytosol)
   Genes: ERR2221128.contigs.RAST.CDS.2580 or ERR2221128.contigs.RAST.CDS.3701

8. mannitol-1-phosphate 5-dehydrogenase (M1PD), EC 1.1.1.17
   D-Mannitol 1-phosphate + Nicotinamide adenine dinucleotide <=> D-Fructose 6-phosphate + proton + Nicotinamide adenine dinucleotide - reduced  (cytosol)
   Genes: ERR2221128.contigs.RAST.CDS.1565

9. sorbitol-6-phosphate dehydrogenase (SBTPD), EC 1.1.1.140
   Nicotinamide adenine dinucleotide + D-Sorbitol 6-phosphate <=> D-Fructose 6-phosphate + proton + Nicotinamide adenine dinucleotide - reduced  (cytosol)
   Genes: ERR2221128.contigs.RAST.CDS.512 or ERR2221128.contigs.RAST.CDS.593

10. Phosphomannomutase (PMANM), EC 5.4.2.8
   D-Mannose 1-phosphate <=> D-Mannose 6-phosphate  (cytosol)
   Genes: ERR2221128.contigs.RAST.CDS.2579

11. Mannose-1-Phosphate Guanylyltransferase (GDP) (MAN1PT2), EC 2.7.7.22
   GDP + proton + D-Mannose 1-phosphate => GDP-alpha-D-mannose(2-) + hydrogenphosphate  (cytosol)
   Genes: ERR2221128.contigs.RAST.CDS.2580

12. GDP-D-Mannose Dehydratase (GMAND), EC 4.2.1.47
   GDP-alpha-D-mannose(2-) => GDP-4-dehydro-6-deoxy-alpha-D-mannose(2-) + Water  (cytosol)
   Genes: ERR2221128.contigs.RAST.CDS.2584

13. GDP-L-Fucose Synthase (GFUCS), EC 1.1.1.271
   GDP-4-dehydro-6-deoxy-alpha-D-mannose(2-) + proton + Nicotinamide adenine dinucleotide phosphate - reduced => GDP-L-fucose(2-) + Nicotinamide adenine dinucleotide phosphate  (cytosol)
   Genes: ERR2221128.contigs.RAST.CDS.2583

14. Alpha-galactosidase (EC 3.2.1.22) (MANA4)
   Water + mannotriose (beta-1,4) <=> D-Galactose + Melibiose  (cytosol)
   Genes: ERR2221128.contigs.RAST.CDS.737

15. L-rhamnose isomerase (RMI), EC 5.3.1.14
   L-Rhamnose <=> L-Rhamnulose  (cytosol)
   Genes: ERR2221128.contigs.RAST.CDS.1000

16. rhamnulokinase (RMK), EC 2.7.1.5
   ATP + L-Rhamnulose => ADP + proton + L-Rhamnulose 1-phosphate  (cytosol)
   Genes: ERR2221128.contigs.RAST.CDS.999

17. L-sorbose 1-phosphate reductase (SRBL1PR), EC 1.1.1.-
   Nicotinamide adenine dinucleotide phosphate - reduced + L-Sorbose 1-phosphate <=> Nicotinamide adenine dinucleotide phosphate + D-Sorbitol 6-phosphate  (cytosol)
   Genes: ERR2221128.contigs.RAST.CDS.507

18. xylose isomerase (XYLI2), EC 5.3.1.5
   D-glucose <=> D-Fructose  (cytosol)
   Genes: ERR2221128.contigs.RAST.CDS.1594

19. Hexokinase (D-Fructose:ATP) (HEX7), EC 2.7.1.1, 2.7.1.4
   ATP + D-Fructose => ADP + D-Fructose 6-phosphate + proton  (cytosol)
   Genes: ERR2221128.contigs.RAST.CDS.663 or ERR2221128.contigs.RAST.CDS.4378